L-arginine degradation via AST pathway in Pseudoduganella namucuonensis

Class: Amino-acid degradation. Proteins placed by automatic annotation (unreviewed entries).

Sub-pathway: L-glutamate and succinate from L-arginine
Step 2 of 5: N-succinylarginine dihydrolase (EC 3.5.3.23). Genes: astB (SAMN05216552_102555, A0A1I7L9T4)
  N(2)-succinyl-L-arginine + 2 H2O + 2 H(+) = N(2)-succinyl-L-ornithine + 2 NH4(+) + CO2 [RHEA:19533]
Step 4 of 5: succinylglutamate-semialdehyde dehydrogenase (EC 1.2.1.71). Genes: astD (SAMN05216552_102554, A0A1I7L9Q7)
  N-succinyl-L-glutamate 5-semialdehyde + NAD(+) + H2O = N-succinyl-L-glutamate + NADH + 2 H(+) [RHEA:10812]
